Organism: Mus musculus (translated from human by orthology)
Evidence: text mining, prediction, high-throughput screens or automatic expansion of pathway diagrams; not curated as such by hand

Text-mined or predicted regulation:
- Ar (Androgen receptor) regulates transcription of [this gene product] [HTRIdb, ReMap, DoRothEA confidence D; PMID 20610535]
- Transcription factors without a cited paper, each regulates transcription of [this gene product]: Bhlhe22, Cebpb, Creb1, Fosl1, Fosl2, Foxa2, Hoxb13, Irf4, Jun, Maf, Mafb, Mafk, Max, Meis1, Myb, Nfe2, Nr3c1, Pou4f2, Pou5f1, Prox1, Rfx5, Six2, Smad3, Sox10, Spi1, Tbx21, Zc3h8, Zhx1, Znf143, Znf750 [ReMap, DoRothEA confidence D]; Cebpa, Egr1, Ets1, Hnf4a, Mitf, Prdm14, Stat1, Tfap2c, Tp53, Vdr [PAZAR, DoRothEA confidence D]; Ctcf, Fos, Foxa1, Gata2, Gata3, Runx1 [PAZAR, ReMap, DoRothEA confidence B]; Ep300 [ENCODE-proximal]; Erg, Stat5b [ARACNe-GTEx, ReMap, DoRothEA confidence C]; Foxo1, Tal1 [HOCOMOCO, ReMap, DoRothEA confidence C]; Runx2 [JASPAR, ReMap, DoRothEA confidence C]

Target: Csgalnact1
Identifier: Q8BJQ9
Protein name: Chondroitin sulfate N-acetylgalactosaminyltransferase 1